EMBL GEMs Helicobacter mustelae 12198: Citric Acid Cycle
Organism: Helicobacter mustelae 12198
4 reactions and 5 genes.
The model file names no subsystems; reactions are grouped by the subsystem or pathway that their identifiers have in BiGG, VMH, KEGG or MetaCyc, so a group may be only a fragment of its pathway.

1. Citrate synthase, EC 2.3.3.3
   Acetyl-CoA + H2O + Oxaloacetate -> Citrate + Coenzyme A + H+  (cytosol)
   Genes: WP_041913075.1

2. Aconitase, EC 4.2.1.3
   Citrate <-> Isocitrate  (cytosol)
   Genes: WP_013022900.1

3. Isocitrate dehydrogenase (NADP), EC 1.1.1.42
   Isocitrate + Nicotinamide adenine dinucleotide phosphate <-> 2-Oxoglutarate + CO2 + Nicotinamide adenine dinucleotide phosphate - reduced  (cytosol)
   Genes: WP_013022759.1

4. Fumarase, EC 4.2.1.2
   Fumarate + H2O <-> L-Malate  (cytosol)
   Genes: WP_013022465.1 and WP_013022466.1

Genes: WP_013022900.1, WP_041913075.1, WP_013022465.1, WP_013022466.1, WP_013022759.1